resveratrol biosynthesis

Organism: Salvia miltiorrhiza Bunge
Source: RedsageCyc enzyme list, placed on PMN pathways by enzyme name (computationally predicted pathway/genome database)

Steps:
1. 2 H+ + (E)-4-coumaroyl-CoA + H2O + 3 malonyl-CoA => 4 coenzyme A + 3 CO2 + p-coumaroyltriacetate (EC 2.3.1; RXN-7577)
   no enzyme is linked to this step in the database
2. H+ + (E)-4-coumaroyl-CoA + 2 malonyl-CoA => bis-noryangonin + 3 coenzyme A + 2 CO2 (EC 2.3.1; RXN-7575)
   enzyme: bis-noryangonin synthase, encoded by SMIL_00002293, SMIL_00000575
3. 3 H+ + (E)-4-coumaroyl-CoA + 3 malonyl-CoA => trans-resveratrol + 4 coenzyme A + 4 CO2 (EC 2.3.1.95; RXN-87)
   no enzyme is linked to this step in the database
4. p-coumaroyltriacetate => p-coumaroyltriacetic acid lactone + H2O (RXN-7578; spontaneous)
   follows step 1

Genes (2): SMIL_00002293, SMIL_00000575

Identifier: PWY-84
Pathway class: Stilbene Biosynthesis; Stilbene Phytoalexin Biosynthesis
Linked pathways: (E)-4-coumaroyl-CoA -> phenylpropanoid biosynthesis
Evidence in the reference record: computational

Summary (from the reference record of this pathway):
General background: Resveratrol (3,5,4'-trihydroxystilbene) is the major polyphenol produced in a restricted number of plant genera with Vitis, Arachis and Pinus as the prime representatives where it is formed as a general response to biotic and abiotic stress. Resveratrol has been recognized as a stilbene-type phytoalexin [PMID 8421520] [PMID 9127691] and represents a parent compound of a family of molecules such as glucosides (e.g. piceid) [PMID 12697026], methylated derivatives (e.g. pterostilbene) and oligomers (α-viniferin, ε-viniferin) [PMID 10552833] with some of them expressing a higher fungicide toxicity than resveratrol itself. The enzyme, stilbene synthase (STS), catalyzing the formation of either resveratrol from p-coumaryl-CoA and/or pinosylvin (pinosylvin metabolism) from cinnamoyl-CoA belongs to the plant specific polyketide synthases and is closely related to the chalcone synthase(s) (CHS) [PMID 2033084] [PMID 8083886]. However, and although both enzymes use the same condensation mechanism up to the tetraketide intermediate the ring closure is different leading to resveratrol via a aldol-type cyclization and decarboxylation (STS) and to naringenin chalcone by means of a Claisen-type cyclization (CHS) [PMID 11432743]. While chalcone synthase is present in most higher plants stilbene synthase has a much more resticted distribution in the plant kingdom. It has been demonstrated that CHS and STS share a high similarity on the DNA and protein level [PMID 2450022] and that the enzyme(s) activity and specificity can be altered by just a few changes on the nucleotide level [PMID 2200709] [PMID 2033084] [PMID 1400374] [PMID 8083886]. Stilbenes have been shown to possess a number of attributes that makes them a desirable compound class for genetic engineering. The introduction of stilbene synthase to plant species devoid of this enzymes leads to the formation of resveratrol [PMID 2103451] and its 3-O-glucosid (piceid) [PMID 8421520], at the same time diminishing the content of the antinutritive sinapate esters in Brassica napus [PMID 16160820] (sinapate ester biosynthesis) or enhancing the tolerance against the grapevine mold Botrytis cinera [PMID 11432907]. The often observed glucosylation of resveratrol has been discussed as protective measure to prevent molecules from enzymic oxidation and therefore extending the half-life of these compounds in the cell [PMID 12697026]. The increase or introduction of resveratrol and its derivatives in plants is highly beneficial for the human diet since stilbenes have been demonstrated to have cardioprotective effects and anticancer properties [PMID 15517885] [PMID 9127691]. About the pathway: Resveratrol is synthesized from p-coumaroyl-CoA and 3 molecules of malonyl-CoA. The enzyme stilbene (or resveratrol) synthase is not very specific and can also accept other CoA esters, aliphatic as well as aromatic ones as primers for poylyketide synthesis including substrates not being present in plants [PMID 12620343] [PMID 11432743]. It is therefore considered as one of the major generators of carbon skeleton diversity in natural products. A common observation for this type of reactions is the occurrence of derailment products such as bis-noryangonin and p-coumaroyltriacetic acid lactone. The formation of bis-noryangonin has been detected in most stilbene synthase catalyzed reactions [PMID 12620343] [PMID 11432743] and has been described as an artificial bye-product of the chalcone/stilbene synthase reaction after the addition of 2 malonyl-CoA [PMID 1155951]. However, the enzyme responsible for the catalysis of bisnoryangonin, i.e. styrylpyrone synthase has been partially purified from Equisetum arvense and demonstrated to be different from chalcone oder stilbene synthase. The enzyme also accepts with lower efficiency caffeoyl-CoA which leads to the formation of hispidin (hispidin) representing another styrylpyrone detected in this more primitive gametophyte. The formation of p-coumaroyltriacetic acid lactone is catalyzed by a novel enzyme distinct from stilbene synthase [PMID 10469148]. The enzyme converts p-coumaryl-CoA and 3 molecules of malonyl-CoA to a novel pyrone, a linear tetraketide which has been elongated but not cyclized, i.e. p-coumaroyltriacetate. The final cyclization to p-coumaryltriacetic acid lactone occurs spontaneously.
